Pathway: Glutathione metabolism - Lactobacillus kefiranofaciens subsp. kefiranofaciens
KEGG pathway lke00480
Organism: Lactobacillus kefiranofaciens subsp. kefiranofaciens (Prokaryotes > Bacteria > Bacilli > Lactobacillus)
Projected from a reference pathway through KEGG orthologs, so not all of it need apply to this organism.
Class: Metabolism > Metabolism of other amino acids

## Reactions
NADPH + Glutathione disulfide => NADP+ + Glutathione. 2 Glutathione + NADP+ <=> Glutathione disulfide + NADPH + H+ (R00115, EC 1.8.1.7). Catalysed by glutathione reductase (NADPH): WANG_0642, WANG_1267.
Cys-Gly => Glycine + L-Cysteine. Cys-Gly + H2O <=> L-Cysteine + Glycine (R00899, EC 3.4.11.2). Catalysed by aminopeptidase N: WANG_1387.
R-S-Cysteinylglycine => S-Substituted L-cysteine + Glycine. R-S-Cysteinylglycine + H2O <=> S-Substituted L-cysteine + Glycine (R04951, EC 3.4.11.2). Catalysed by aminopeptidase N: WANG_1387.
NADP+ => NADPH. 6-Phospho-D-gluconate + NADP+ <=> D-Ribulose 5-phosphate + CO2 + NADPH + H+ (R01528, EC 1.1.1.44). Catalysed by 6-phosphogluconate dehydrogenase: gnd (WANG_1477).
NADP+ => NADPH. beta-D-Glucose 6-phosphate + NADP+ <=> D-Glucono-1,5-lactone 6-phosphate + NADPH + H+ (R02736, EC 1.1.1.363, 1.1.1.49). Catalysed by glucose-6-phosphate 1-dehydrogenase: WANG_0117.
L-Ornithine => Putrescine. L-Ornithine <=> Putrescine + CO2 (R00670, EC 4.1.1.17). Catalysed by ornithine decarboxylase: WANG_0676.
